Organism: Spirodela polyrhiza
Source: MapMan bin assignment (PLAZA 5.0)

Genes assigned to this bin (1):
- Spipo24G0007000

MapMan bin: Phytohormone action > signalling peptides > NCRP (non-cysteine-rich-peptide) category > CIF-peptide activity > TWS-precursor polypeptide (TWS1)
Identifier: 11.10.1.4.1
Parent bin: Phytohormone action > signalling peptides > NCRP (non-cysteine-rich-peptide) category > CIF-peptide activity
